7,8-dihydroneopterin triphosphate biosynthesis in Massilia eburnea

Class: Cofactor biosynthesis. Proteins placed by automatic annotation (unreviewed entries).

Sub-pathway: 7,8-dihydroneopterin triphosphate from GTP
Step 1 of 1: GTP cyclohydrolase I (EC 3.5.4.16). Genes: folE (GM658_25060, A0A6L6QN95)
  GTP + H2O = 7,8-dihydroneopterin 3'-triphosphate + formate + H(+) [RHEA:17473]
